A KEGG organism pathway
Organism: Shinella zoogloeoides (Prokaryotes > Bacteria > Alphaproteobacteria > Shinella)
Genes are placed on KEGG's reference pathway by orthology. The organism may not use every step.

Reaction sequence 1
1. Uracil <=> 5,6-Dihydrouracil. 5,6-Dihydrouracil + NAD+ <=> Uracil + NADH + H+ (R00977, EC 1.3.1.1). Catalysed by dihydropyrimidine dehydrogenase (NAD+) subunit PreT: K8M09_12700; dihydropyrimidine dehydrogenase (NAD+) subunit PreA: preA (K8M09_12705).
2. 5,6-Dihydrouracil <=> 3-Ureidopropionate. 5,6-Dihydrouracil + H2O <=> 3-Ureidopropionate (R02269, EC 3.5.2.2). Catalysed by dihydropyrimidinase: hydA (K8M09_12750).
3. 3-Ureidopropionate => beta-Alanine. 3-Ureidopropionate + H2O <=> beta-Alanine + CO2 + Ammonia (R00905, EC 3.5.1.6). Catalysed by beta-ureidopropionase / N-carbamoyl-L-amino-acid hydrolase: K8M09_10795, K8M09_12740.
4. New starting compound: Thymine <=> (R)-5,6-Dihydrothymine. (R)-5,6-Dihydrothymine + NAD+ <=> Thymine + NADH + H+ (R11026, EC 1.3.1.1). Catalysed by dihydropyrimidine dehydrogenase (NAD+) subunit PreT: K8M09_12700; dihydropyrimidine dehydrogenase (NAD+) subunit PreA: preA.
5. (R)-5,6-Dihydrothymine <=> (R)-3-Ureidoisobutyrate. (R)-5,6-Dihydrothymine + H2O <=> (R)-3-Ureidoisobutyrate (R03055, EC 3.5.2.2). Catalysed by dihydropyrimidinase: hydA.
6. (R)-3-Ureidoisobutyrate => (R)-3-Amino-2-methylpropanoate. (R)-3-Ureidoisobutyrate + H2O <=> (R)-3-Amino-2-methylpropanoate + CO2 + Ammonia (R04666, EC 3.5.1.6). Catalysed by beta-ureidopropionase / N-carbamoyl-L-amino-acid hydrolase: K8M09_10795, K8M09_12740.

Reaction sequence 2
1. UDP => dUDP. dUDP + Thioredoxin disulfide + H2O <=> Thioredoxin + UDP (R02018, EC 1.17.4.1). Catalysed by ribonucleoside-diphosphate reductase alpha chain: nrdE (K8M09_20520), nrdE (K8M09_20905); ribonucleoside-diphosphate reductase beta chain: nrdF (K8M09_20525), nrdF (K8M09_20910).
2. dUDP <=> dUTP. ATP + dUDP <=> ADP + dUTP (R02331, EC 2.7.4.6). Catalysed by nucleoside-diphosphate kinase: ndk (K8M09_05430).
3. dUTP => dUMP. dUTP + H2O <=> dUMP + Diphosphate (R02100, EC 3.6.1.23). Catalysed by dUTP diphosphatase: dut (K8M09_19560).
4. dUMP => dTMP. dUMP + 5,10-Methylenetetrahydrofolate <=> Dihydrofolate + dTMP (R02101, EC 2.1.1.45). Catalysed by thymidylate synthase: K8M09_10180.
5. dTMP => dTDP. ATP + dTMP <=> ADP + dTDP (R02094, EC 2.7.4.9). Catalysed by dTMP kinase: tmk (K8M09_08180).
6. dTDP <=> dTTP. ATP + dTDP <=> ADP + dTTP (R02093, EC 2.7.4.6). Catalysed by nucleoside-diphosphate kinase: ndk.

Reaction sequence 3
1. UMP <=> UDP. ATP + UMP <=> ADP + UDP (R00158, EC 2.7.4.22). Catalysed by uridylate kinase: pyrH (K8M09_08265).
2. UDP <=> UTP. ATP + UDP <=> ADP + UTP (R00156, EC 2.7.4.6). Catalysed by nucleoside-diphosphate kinase: ndk.
3. UTP => CTP. ATP + UTP + Ammonia <=> ADP + Orthophosphate + CTP (R00571, EC 6.3.4.2). Catalysed by CTP synthase: K8M09_08385. Alternatively: ATP + UTP + L-Glutamine + H2O <=> ADP + Orthophosphate + CTP + L-Glutamate (R00573, EC 6.3.4.2). Catalysed by CTP synthase: K8M09_08385.
4. CTP <=> CDP. ATP + CDP <=> ADP + CTP (R00570, EC 2.7.4.6). Catalysed by nucleoside-diphosphate kinase: ndk.

Reaction sequence 4
1. ADP => dADP. dADP + Thioredoxin disulfide + H2O <=> Thioredoxin + ADP (R02017, EC 1.17.4.1). Catalysed by ribonucleoside-diphosphate reductase alpha chain: nrdE; ribonucleoside-diphosphate reductase beta chain: nrdF.
2. dADP => dATP. ATP + dADP <=> ADP + dATP (R01137, EC 2.7.4.6). Catalysed by nucleoside-diphosphate kinase: ndk.
3. New starting compound: GDP => dGDP. dGDP + Thioredoxin disulfide + H2O <=> GDP + Thioredoxin (R02019, EC 1.17.4.1). Catalysed by ribonucleoside-diphosphate reductase alpha chain: nrdE; ribonucleoside-diphosphate reductase beta chain: nrdF.
4. dGDP => dGTP. ATP + dGDP <=> ADP + dGTP (R01857, EC 2.7.4.6). Catalysed by nucleoside-diphosphate kinase: ndk.
5. New starting compound: CDP => dCDP. dCDP + Thioredoxin disulfide + H2O <=> Thioredoxin + CDP (R02024, EC 1.17.4.1). Catalysed by ribonucleoside-diphosphate reductase alpha chain: nrdE; ribonucleoside-diphosphate reductase beta chain: nrdF.
6. dCDP <=> dCTP. ATP + dCDP <=> ADP + dCTP (R02326, EC 2.7.4.6). Catalysed by nucleoside-diphosphate kinase: ndk.
7. New starting compound: UDP => dUDP. Reaction R02018 (nrdE, nrdF), as in step 1 of reaction sequence 2.
8. dUDP <=> dUTP. Reaction R02331 (ndk), as in step 2 of reaction sequence 2.

Reaction sequence 5
1. L-Glutamine => Carbamoyl phosphate. 2 ATP + L-Glutamine + HCO3- + H2O <=> 2 ADP + Orthophosphate + L-Glutamate + Carbamoyl phosphate (R00575, EC 6.3.5.5). Catalysed by carbamoyl-phosphate synthase large subunit: carB (K8M09_11360); carbamoyl-phosphate synthase small subunit: carA (K8M09_11310).
2. Carbamoyl phosphate => N-Carbamoyl-L-aspartate. Carbamoyl phosphate + L-Aspartate <=> Orthophosphate + N-Carbamoyl-L-aspartate (R01397, EC 2.1.3.2). Catalysed by aspartate carbamoyltransferase catalytic subunit: K8M09_06420.
3. N-Carbamoyl-L-aspartate <=> (S)-Dihydroorotate. (S)-Dihydroorotate + H2O <=> N-Carbamoyl-L-aspartate (R01993, EC 3.5.2.3). Catalysed by dihydroorotase: K8M09_06415, pyrC (K8M09_18685).
4. (S)-Dihydroorotate <=> Orotate. (S)-Dihydroorotate + Quinone <=> Orotate + Hydroquinone (R01868, EC 1.3.5.2). Catalysed by dihydroorotate dehydrogenase: K8M09_01150.
5. Orotate + 5-Phospho-alpha-D-ribose 1-diphosphate <=> Orotidine 5'-phosphate. Orotidine 5'-phosphate + Diphosphate <=> Orotate + 5-Phospho-alpha-D-ribose 1-diphosphate (R01870, EC 2.4.2.10). Catalysed by orotate phosphoribosyltransferase: K8M09_00645.
6. Orotidine 5'-phosphate => UMP. Orotidine 5'-phosphate <=> UMP + CO2 (R00965, EC 4.1.1.23). Catalysed by orotidine-5'-phosphate decarboxylase: pyrF (K8M09_19510).

Further reactions
- Uracil => UMP. UMP + Diphosphate <=> Uracil + 5-Phospho-alpha-D-ribose 1-diphosphate (R00966, EC 2.4.2.9). Catalysed by uracil phosphoribosyltransferase: upp (K8M09_18985).
- UMP => Uridine. UMP + H2O <=> Uridine + Orthophosphate (R00963, EC 3.1.3.5). Catalysed by 5'/3'-nucleotidase: surE (K8M09_07140); 5'-nucleotidase / UDP-sugar diphosphatase: K8M09_13730.
- Uracil <=> Pseudouridine 5'-phosphate. Uracil + D-Ribose 5-phosphate <=> Pseudouridine 5'-phosphate + H2O (R01055, EC 4.2.1.70). Catalysed by pseudouridylate synthase: K8M09_08975.
- dUMP => dUDP. ATP + dUMP <=> ADP + dUDP (R02098, EC 2.7.4.9). Catalysed by dTMP kinase: tmk.
- dUMP => Deoxyuridine. dUMP + H2O <=> Deoxyuridine + Orthophosphate (R02102, EC 3.1.3.5, 3.1.3.89). Catalysed by 5'/3'-nucleotidase: surE; 5'-nucleotidase: K8M09_05100; 5'-nucleotidase / UDP-sugar diphosphatase: K8M09_13730.
- Deoxyuridine => dUMP. ATP + Deoxyuridine <=> ADP + dUMP (R02099, EC 2.7.1.21). Catalysed by thymidine kinase: K8M09_11820.
- Deoxyuridine <=> Uracil. Deoxyuridine + Orthophosphate <=> Uracil + 2-Deoxy-D-ribose 1-phosphate (R02484, EC 2.4.2.4). Catalysed by thymidine phosphorylase: deoA (K8M09_18975).
- dTMP => Thymidine. dTMP + H2O <=> Thymidine + Orthophosphate (R01569, EC 3.1.3.5, 3.1.3.89). Catalysed by 5'/3'-nucleotidase: surE; 5'-nucleotidase: K8M09_05100; 5'-nucleotidase / UDP-sugar diphosphatase: K8M09_13730.
- Thymidine => dTMP. ATP + Thymidine <=> ADP + dTMP (R01567, EC 2.7.1.21). Catalysed by thymidine kinase: K8M09_11820.
- Thymidine <=> Thymine + 2-Deoxy-D-ribose 1-phosphate. Thymidine + Orthophosphate <=> Thymine + 2-Deoxy-D-ribose 1-phosphate (R01570, EC 2.4.2.4). Catalysed by thymidine phosphorylase: deoA.
- dTTP => dTMP. dTTP + H2O <=> dTMP + Diphosphate (R11323, EC 3.6.1.9, 3.6.1.-). Catalysed by nucleoside triphosphate diphosphatase: mazG (K8M09_07755); nucleoside triphosphate pyrophosphatase: K8M09_01385, K8M09_17305.
- UTP => UMP. UTP + H2O <=> UMP + Diphosphate (R00662, EC 3.6.1.9, 3.6.1.-). Catalysed by nucleoside triphosphate diphosphatase: mazG; nucleoside triphosphate pyrophosphatase: K8M09_01385, K8M09_17305.
- UTP => dUTP. UTP + Formate <=> dUTP + CO2 + H2O (R11635, EC 1.1.98.6). Catalysed by ribonucleoside-triphosphate reductase (formate): K8M09_21980.
- CTP => CMP. CTP + H2O <=> CMP + Diphosphate (R00515, EC 3.6.1.9, 3.6.1.-). Catalysed by nucleoside triphosphate diphosphatase: mazG; nucleoside triphosphate pyrophosphatase: K8M09_01385, K8M09_17305.
- Cytosine => Uracil. Cytosine + H2O <=> Uracil + Ammonia (R00974, EC 3.5.4.1). Catalysed by cytosine/creatinine deaminase: K8M09_16405, K8M09_22125.
- CMP => Cytidine. CMP + H2O <=> Cytidine + Orthophosphate (R00511, EC 3.1.3.5). Catalysed by 5'/3'-nucleotidase: surE; 5'-nucleotidase / UDP-sugar diphosphatase: K8M09_13730.
- CMP <=> CDP. ATP + CMP <=> ADP + CDP (R00512, EC 2.7.4.25). Catalysed by CMP/dCMP kinase: cmk (K8M09_01740).
- dCMP => Deoxycytidine. dCMP + H2O <=> Deoxycytidine + Orthophosphate (R01664, EC 3.1.3.5, 3.1.3.89). Catalysed by 5'/3'-nucleotidase: surE; 5'-nucleotidase: K8M09_05100; 5'-nucleotidase / UDP-sugar diphosphatase: K8M09_13730.
- dCMP <=> dCDP. ATP + dCMP <=> ADP + dCDP (R01665, EC 2.7.4.25). Catalysed by CMP/dCMP kinase: cmk.
- 2'-Deoxy-5-hydroxymethylcytidine-5'-diphosphate => 2'-Deoxy-5-hydroxymethylcytidine-5'-triphosphate. 2'-Deoxy-5-hydroxymethylcytidine-5'-diphosphate + ATP <=> 2'-Deoxy-5-hydroxymethylcytidine-5'-triphosphate + ADP (R00139, EC 2.7.4.6). Catalysed by nucleoside-diphosphate kinase: ndk.
- Deoxycytidine => Deoxyuridine. Deoxycytidine + H2O <=> Deoxyuridine + Ammonia (R02485, EC 3.5.4.5). Catalysed by cytidine deaminase: K8M09_18960.
- dCTP => dUTP. dCTP + H2O <=> dUTP + Ammonia (R02325, EC 3.5.4.13). Catalysed by dCTP deaminase: K8M09_00850.
- Cytidine => Uridine. Cytidine + H2O <=> Uridine + Ammonia (R01878, EC 3.5.4.5). Catalysed by cytidine deaminase: K8M09_18960.
- CTP => dCTP. CTP + Formate <=> dCTP + CO2 + H2O (R11636, EC 1.1.98.6). Catalysed by ribonucleoside-triphosphate reductase (formate): K8M09_21980.
- 5-Methylcytosine => Thymine. 5-Methylcytosine + H2O <=> Thymine + Ammonia (R01411, EC 3.5.4.1). Catalysed by cytosine/creatinine deaminase: K8M09_16405, K8M09_22125.
- 2',3'-Cyclic UMP => 3'-UMP. 2',3'-Cyclic UMP + H2O <=> 3'-UMP (R03538, EC 3.1.4.16). Catalysed by 2',3'-cyclic-nucleotide 2'-phosphodiesterase: K8M09_13510.
- 3'-UMP => Uridine. 3'-UMP + H2O <=> Uridine + Orthophosphate (R01877, EC 3.1.3.6). Catalysed by 5'/3'-nucleotidase: surE.
- 2',3'-Cyclic CMP => 3'-CMP. 2',3'-Cyclic CMP + H2O <=> 3'-CMP (R03929, EC 3.1.4.16). Catalysed by 2',3'-cyclic-nucleotide 2'-phosphodiesterase: K8M09_13510.
- 3'-CMP => Cytidine. 3'-CMP + H2O <=> Cytidine + Orthophosphate (R02370, EC 3.1.3.6). Catalysed by 5'/3'-nucleotidase: surE.

Compounds on the reference map, across all species
UDP; DNA; RNA; CMP; CTP; L-Glutamine; UTP; Urea; beta-Alanine; UMP; Uracil; CDP; 5-Phospho-alpha-D-ribose 1-diphosphate; Carbamoyl phosphate; Thymine; Thymidine; 3-Oxopropanoate; dCMP; Orotate; Uridine; (S)-Dihydroorotate; dTDP; dTMP; dUMP; Cytosine; Malonate; 5,6-Dihydrouracil; N-Carbamoyl-L-aspartate; dCTP; dTTP; dUTP; Cytidine; Deoxyuridine; 2-Deoxy-D-ribose 1-phosphate; dCDP; Barbiturate; Deoxycytidine; 3',5'-Cyclic CMP; 3-Hydroxypropanoate; Orotidine 5'-phosphate; Pseudouridine 5'-phosphate; (R)-3-Amino-2-methylpropanoate; dUDP; 3'-UMP; Carbamate; Pseudouridine; Methylmalonate; 2',3'-Cyclic CMP; 2',3'-Cyclic UMP; 5-Methylcytosine; 3-Ureidopropionate; 5-Hydroxymethyldeoxycytidylate; 5-Methylbarbiturate; 3'-CMP; P1,P4-Bis(5'-uridyl) tetraphosphate; 2'-Deoxy-5-hydroxymethylcytidine-5'-diphosphate; 2'-Deoxy-5-hydroxymethylcytidine-5'-triphosphate; 3-Oxo-3-ureidopropanoate; (Z)-3-Ureidoacrylate peracid; (Z)-3-Peroxyaminoacrylate; Aminoacrylate; Ureidoacrylate; 3-Oxo-3-ureidoisobutyrate; (R)-5,6-Dihydrothymine; (R)-3-Ureidoisobutyrate; 3',5'-Cyclic UMP

Name of this pathway: Pyrimidine metabolism - Shinella zoogloeoides
KEGG pathway szo00240
Class: Metabolism > Nucleotide metabolism

Modules complete in this genome
- Pyrimidine degradation, uracil => beta-alanine, thymine => 3-aminoisobutanoate (M00046)
- Pyrimidine ribonucleotide biosynthesis, UMP => UDP/UTP,CDP/CTP (M00052)
- Deoxyribonucleotide biosynthesis, ADP/GDP/CDP/UDP => dATP/dGTP/dCTP/dUTP (M00053)
- Pyrimidine deoxyribonucleotide biosynthesis, UDP => dTTP (M00938)

Related pathways
- Pentose phosphate pathway; Arginine biosynthesis; Alanine, aspartate and glutamate metabolism; Valine, leucine and isoleucine degradation; beta-Alanine metabolism
